One subsystem of EMBL GEMs Octadecabacter arcticus 238, a genome-scale metabolic model of Octadecabacter arcticus 238: 3 reactions and 2 genes.
The model file names no subsystems; reactions are grouped by the subsystem or pathway that their identifiers have in BiGG, VMH, KEGG or MetaCyc, so a group may be only a fragment of its pathway.

reaction | equation | compartment | EC | gene rule | PMID
4 carboxy 2 hydroxymuconate 6 semialdehyde dehydrogenase | H2O + NAD+ + 2-Hydroxy-5-carboxymethylmuconate-Semialdehyde => 2 H+ + NADH + 5-Carboxymethyl-2-hydroxymuconate | cytosol | 1.2.1.60 | - | -
2-hydroxyhepta-2,4-diene-1,7-dioate isomerase | 2-Hydroxyhepta-2-4-dienedioate <=> 2-Oxohept-3-ene-1,7-dioate | cytosol | - | WP_015497370.1 or WP_083906928.1 | -
2-oxo-hept-3-ene-1,7-dioate hydratase | H2O + 2-Oxohept-3-ene-1,7-dioate => 2,4-Dihydroxyhept-2-enedioate | cytosol | 4.2.1.- | - | -

Subsystem: Tyrosine metabolism